Heme O biosynthesis in Paraburkholderia lacunae

Class: Porphyrin-containing compound metabolism. Proteins placed by automatic annotation (unreviewed entries).

Sub-pathway: heme O from protoheme
Step 1 of 1: heme o synthase (EC 2.5.1.141). Genes: ctaB (DLM46_04345, A0A370NF61)
  heme b + (2E,6E)-farnesyl diphosphate + H2O = Fe(II)-heme o + diphosphate [RHEA:28070]
